Selenocysteinyl-tRNA(Sec) biosynthesis in Sporosarcina luteola

Class: Aminoacyl-tRNA biosynthesis. Proteins placed by automatic annotation (unreviewed entries).

Sub-pathway: L-seryl-tRNA(Sec) from L-serine and tRNA(Sec)
Step 1 of 1: serine--tRNA ligase (EC 6.1.1.11). Genes: serS (SLU01_33340, A0A511ZC54)
  tRNA(Sec) + L-serine + ATP = L-seryl-tRNA(Sec) + AMP + diphosphate + H(+) [RHEA:42580]
  tRNA(Ser) + L-serine + ATP = L-seryl-tRNA(Ser) + AMP + diphosphate + H(+) [RHEA:12292]
